AGORA2 Haemophilus sputorum HK 2154: Vitamin A metabolism
Organism: Haemophilus sputorum HK 2154
4 reactions and 3 genes.
Reactions are grouped by the subsystem they have in other AGORA2 strains.

1. Retinol Dehydrogenase (All-Trans), EC 1.1.1.1, 1.1.1.105
   Nicotinamide adenine dinucleotide + All-trans-Retinol ⇌ proton + Nicotinamide adenine dinucleotide - reduced + All-trans-Retinal  (cytoplasm)
   Genes: adhE [HMPREF1128_RS05295]

2. Retinol Isomerase (11-Cis), EC 5.2.1.7
   All-trans-Retinol ⇌ 11-cis-retinol  (cytoplasm)
   Genes: tpiA [WP_007526833.1]

3. Long-Chain-Alcohol O-Fatty-Acyltransferase, EC 2.3.1.75, 2.3.1.76, 2.3.1.135
   Palmitoyl-CoA (n-C16:0CoA) + 11-cis-retinol ⇌ 11-Cis-Retinyl-Palmitate + Coenzyme A  (cytoplasm)
   Genes: pta [WP_007523996.1] or pta [HMPREF1128_RS03705]

4. Acyl-CoA:retinol O-acyltransferase
   Acyl coenzyme A + All-trans-Retinol ⇌ Retinyl Ester + Coenzyme A + proton  (cytoplasm)
   Genes: pta [HMPREF1128_RS03705] or pta [WP_007523996.1]